Organism: Hyunsoonleella flava. Proteins placed by automatic annotation (unreviewed entries).

Sub-pathway: GMP from XMP (L-Gln route)
Step 1 of 1: GMP synthase (glutamine-hydrolyzing) (EC 6.3.5.2). Genes: guaA (EYD45_06180, A0A4V6MT54)
  XMP + L-glutamine + ATP + H2O = GMP + L-glutamate + AMP + diphosphate + 2 H(+) [RHEA:11680]

Pathway: GMP biosynthesis (purine metabolism) in Hyunsoonleella flava.
